One subsystem of Psychrobacter_glaciei_A27_bc71__testmultiplegenomes_RAST_fbamodel_SEED_model (TheMEMOLab/SalmonMicrobialGenomeAtlas_SMGA), a genome-scale metabolic model of Psychrobacter glaciei: 3 reactions and 5 genes.
The model file names no subsystems; reactions are grouped by the subsystem or pathway that their identifiers have in BiGG, VMH, KEGG or MetaCyc, so a group may be only a fragment of its pathway.

1. 3 Hydroxybutanoate NAD plus oxidoreductase, EC 1.1.1.30
   NAD + (R)-3-Hydroxybutanoate <-> NADH + H+ + Acetoacetate  (cytosol_0)
   Genes: Psychrobacter_glaciei_A27_bc71__testmultiplegenomes.RAST.CDS.2250

2. succinyl CoA acetoacetate CoA transferase, EC 2.8.3.5
   Succinyl-CoA + Acetoacetate <-> Succinate + Acetoacetyl-CoA  (cytosol_0)
   Genes: (Psychrobacter_glaciei_A27_bc71__testmultiplegenomes.RAST.CDS.2251 or Psychrobacter_glaciei_A27_bc71__testmultiplegenomes.RAST.CDS.2252) or Psychrobacter_glaciei_A27_bc71__testmultiplegenomes.RAST.CDS.2253

3. S 3 hydroxy 3 methylglutaryl CoA acetoacetate lyase acetyl CoA forming, EC 4.1.3.4
   HMG-CoA <-> Acetyl-CoA + Acetoacetate  (cytosol_0)
   Genes: Psychrobacter_glaciei_A27_bc71__testmultiplegenomes.RAST.CDS.619

Genes: Psychrobacter_glaciei_A27_bc71__testmultiplegenomes.RAST.CDS.2251, Psychrobacter_glaciei_A27_bc71__testmultiplegenomes.RAST.CDS.2252, Psychrobacter_glaciei_A27_bc71__testmultiplegenomes.RAST.CDS.2253, Psychrobacter_glaciei_A27_bc71__testmultiplegenomes.RAST.CDS.2250, Psychrobacter_glaciei_A27_bc71__testmultiplegenomes.RAST.CDS.619

Subsystem: Synthesis and degradation of ketone bodies